UMP biosynthesis via de novo pathway in Bifidobacterium myosotis

Class: Pyrimidine metabolism. Proteins placed by automatic annotation (unreviewed entries).

Sub-pathway: (S)-dihydroorotate from bicarbonate
Step 1 of 3: carbamoyl-phosphate synthase (glutamine-hydrolyzing) (EC 6.3.5.5); glutaminase (EC 3.5.1.2). Genes: carA (BMYO_1307, A0A261FJY4)
  hydrogencarbonate + L-glutamine + 2 ATP + H2O = carbamoyl phosphate + L-glutamate + 2 ADP + phosphate + 2 H(+) [RHEA:18633]
  L-glutamine + H2O = L-glutamate + NH4(+) [RHEA:15889]
Step 1 of 3: carbamoyl-phosphate synthase (glutamine-hydrolyzing) (EC 6.3.5.5); carbamoyl-phosphate synthase (ammonia) (EC 6.3.4.16). Genes: carB (BMYO_1308, A0A261FKG0)
  hydrogencarbonate + L-glutamine + 2 ATP + H2O = carbamoyl phosphate + L-glutamate + 2 ADP + phosphate + 2 H(+) [RHEA:18633]
  hydrogencarbonate + NH4(+) + 2 ATP = carbamoyl phosphate + 2 ADP + phosphate + 2 H(+) [RHEA:18029]
Step 2 of 3: aspartate carbamoyltransferase (EC 2.1.3.2). Genes: pyrB (BMYO_1941, A0A261FE71)
  carbamoyl phosphate + L-aspartate = N-carbamoyl-L-aspartate + phosphate + H(+) [RHEA:20013]

Sub-pathway: UMP from orotate
Step 1 of 2: orotate phosphoribosyltransferase (EC 2.4.2.10). Genes: pyrE (BMYO_1947, A0A261FE44)
  orotidine 5'-phosphate + diphosphate = orotate + 5-phospho-alpha-D-ribose 1-diphosphate [RHEA:10380]
Step 2 of 2: orotidine-5'-phosphate decarboxylase (EC 4.1.1.23). Genes: pyrF (BMYO_1944, A0A261FE72), gmk (BMYO_1309, A0A261FJX9)
  orotidine 5'-phosphate + H(+) = UMP + CO2 [RHEA:11596]

Not placed at a step:
Member. Genes: pyrD (BMYO_1946, A0A261FE79)
  (S)-dihydroorotate + A = orotate + AH2 [RHEA:18073]
